N(7)-methylguanine-tRNA biosynthesis in Paludisphaera borealis

Class: tRNA modification. Proteins placed by automatic annotation (unreviewed entries).

Member: tRNA (guanine(46)-N(7))-methyltransferase (EC 2.1.1.33). Genes: trmB_1 (BSF38_01221, A0A1U7CLH9)
  guanosine(46) in tRNA + S-adenosyl-L-methionine = N(7)-methylguanosine(46) in tRNA + S-adenosyl-L-homocysteine [RHEA:42708]
